Propanoate metabolism - Ralstonia wenshanensis
KEGG pathway rwe00640
Organism: Ralstonia wenshanensis (Prokaryotes > Bacteria > Betaproteobacteria > Ralstonia)
Genes are placed on KEGG's reference pathway by orthology. The organism may not use every step.
Class: Metabolism > Carbohydrate metabolism

Methylcitrate cycle (module M00982, complete in this genome)
1) Oxaloacetate + Propanoyl-CoA <=> 2-Methylcitrate. 2-Methylcitrate + CoA <=> Propanoyl-CoA + Oxaloacetate + H2O (R00931, EC 2.3.3.5). Catalysed by 2-methylcitrate synthase: prpC (KOL96_04030).
2) 2-Methylcitrate => 2-Methyl-trans-aconitate. 2-Methylcitrate <=> 2-Methyl-trans-aconitate + H2O (R11263, EC 4.2.1.117). Catalysed by 2-methylcitrate dehydratase (2-methyl-trans-aconitate forming): acnD (KOL96_04035).
3) 2-Methyl-trans-aconitate <=> (Z)-But-2-ene-1,2,3-tricarboxylate (R11264, EC 5.3.3.-). Catalysed by 2-methylaconitate isomerase: prpF (KOL96_04040).
4) (Z)-But-2-ene-1,2,3-tricarboxylate <=> (2S,3R)-3-Hydroxybutane-1,2,3-tricarboxylate. (2S,3R)-3-Hydroxybutane-1,2,3-tricarboxylate <=> (Z)-But-2-ene-1,2,3-tricarboxylate + H2O (R04425, EC 4.2.1.99). Catalysed by aconitate hydratase 2 / 2-methylisocitrate dehydratase: acnB (KOL96_07800).
5) (2S,3R)-3-Hydroxybutane-1,2,3-tricarboxylate <=> Succinate. (2S,3R)-3-Hydroxybutane-1,2,3-tricarboxylate <=> Pyruvate + Succinate (R00409, EC 4.1.3.30). Catalysed by methylisocitrate lyase: prpB (KOL96_04025), prpB (KOL96_17050).
6) Succinate => Fumarate. Quinone + Succinate <=> Hydroquinone + Fumarate (R02164, EC 1.3.5.1). Catalysed by succinate dehydrogenase flavoprotein subunit: KOL96_07215, KOL96_17020; succinate dehydrogenase iron-sulfur subunit: KOL96_06805, KOL96_07210, KOL96_17015; succinate dehydrogenase cytochrome b subunit: sdhC (KOL96_07225), sdhC (KOL96_17030); succinate dehydrogenase membrane anchor subunit: sdhD (KOL96_07220), sdhD (KOL96_17025).
7) Fumarate => (S)-Malate. (S)-Malate <=> Fumarate + H2O (R01082, EC 4.2.1.2). Catalysed by fumarate hydratase, class I: KOL96_16790; fumarate hydratase, class II: fumC (KOL96_02345).
8) (S)-Malate => Oxaloacetate. (S)-Malate + NAD+ <=> Oxaloacetate + NADH + H+ (R00342, EC 1.1.1.37). Catalysed by malate dehydrogenase: KOL96_17040.

Further reactions
- Propanoyl-CoA <=> Propenoyl-CoA. Electron-transferring flavoprotein + Propanoyl-CoA <=> Reduced electron-transferring flavoprotein + Propenoyl-CoA (R04432, EC 1.3.8.1). Catalysed by butyryl-CoA dehydrogenase: KOL96_08605.
- Propenoyl-CoA <=> 3-Hydroxypropionyl-CoA. 3-Hydroxypropionyl-CoA <=> Propenoyl-CoA + H2O (R03045, EC 4.2.1.17). Catalysed by enoyl-CoA hydratase: KOL96_21190; 3-hydroxyacyl-CoA dehydrogenase / enoyl-CoA hydratase / 3-hydroxybutyryl-CoA epimerase: KOL96_04915.
- 3-Oxopropanoate => Acetyl-CoA. 3-Oxopropanoate + CoA + NAD+ <=> Acetyl-CoA + CO2 + NADH + H+ (R00705, EC 1.2.1.18, 1.2.1.27). Catalysed by malonate-semialdehyde dehydrogenase (acetylating) / methylmalonate-semialdehyde dehydrogenase: KOL96_01265, KOL96_03245.
- 3-Oxopropanoate => Acetyl-CoA. 3-Oxopropanoate + CoA + NADP+ <=> Acetyl-CoA + CO2 + NADPH + H+ (R00706, EC 1.2.1.18). Catalysed by malonate-semialdehyde dehydrogenase (acetylating) / methylmalonate-semialdehyde dehydrogenase: KOL96_01265, KOL96_03245.
- Propanoyl-CoA <=> Propionyladenylate. Propionyladenylate + CoA <=> AMP + Propanoyl-CoA (R00926, EC 6.2.1.1, 6.2.1.17). Catalysed by acetyl-CoA synthetase: acsA (KOL96_00950), KOL96_02220, KOL96_03250, acs (KOL96_16775); propionyl-CoA synthetase: prpE (KOL96_16570).
- Propionyladenylate <=> Propanoate. ATP + Propanoate <=> Diphosphate + Propionyladenylate (R01354, EC 6.2.1.1, 6.2.1.17). Catalysed by acetyl-CoA synthetase: acsA, KOL96_02220, KOL96_03250, acs; propionyl-CoA synthetase: prpE.
- Propanoyl phosphate <=> Propanoyl-CoA. Propanoyl-CoA + Orthophosphate <=> Propanoyl phosphate + CoA (R00921, EC 2.3.1.8). Catalysed by phosphate acetyltransferase: KOL96_01040.
- Enzyme N6-(dihydrolipoyl)lysine => Enzyme N6-(lipoyl)lysine. Enzyme N6-(dihydrolipoyl)lysine + NAD+ <=> Enzyme N6-(lipoyl)lysine + NADH + H+ (R07618, EC 1.8.1.4). Catalysed by dihydrolipoyl dehydrogenase: lpdA (KOL96_13560), lpdA (KOL96_15955).
- Propanoate <=> Propanoyl-CoA. Acetyl-CoA + Propanoate <=> Acetate + Propanoyl-CoA (R00928, EC 2.8.3.1). Catalysed by propionate CoA-transferase: KOL96_09805.
- Propanoate <=> Propanoyl phosphate. ATP + Propanoate <=> ADP + Propanoyl phosphate (R01353, EC 2.7.2.1). Catalysed by acetate kinase: KOL96_01035.
- Propenoyl-CoA => Propanoyl-CoA. Propanoyl-CoA + NADP+ <=> Propenoyl-CoA + NADPH + H+ (R00919, EC 1.3.1.-). Catalysed by acrylyl-CoA reductase (NADPH): KOL96_21280, KOL96_01810.
- 3-Oxopropanoate <=> beta-Alanine. L-Alanine + 3-Oxopropanoate <=> Pyruvate + beta-Alanine (R00907, EC 2.6.1.18). Catalysed by beta-alanine--pyruvate transaminase: KOL96_01270.
- beta-Alanine <=> 3-Oxopropanoate. beta-Alanine + 2-Oxoglutarate <=> 3-Oxopropanoate + L-Glutamate (R00908, EC 2.6.1.19). Catalysed by 4-aminobutyrate aminotransferase: gabT (KOL96_24335).
- Acetyl-CoA => Malonyl-CoA. ATP + Acetyl-CoA + HCO3- <=> ADP + Orthophosphate + Malonyl-CoA (R00742, EC 6.4.1.2). Catalysed by acetyl-CoA carboxylase, biotin carboxylase subunit: accC (KOL96_20745); acetyl-CoA carboxylase carboxyl transferase subunit alpha: KOL96_13100; acetyl-CoA carboxylase carboxyl transferase subunit beta: accD (KOL96_16945); acetyl-CoA carboxylase biotin carboxyl carrier protein: KOL96_20740.
- (S)-Methylmalonate semialdehyde => Propanoyl-CoA. (S)-Methylmalonate semialdehyde + CoA + NAD+ <=> Propanoyl-CoA + CO2 + NADH + H+ (R00935, EC 1.2.1.27). Catalysed by malonate-semialdehyde dehydrogenase (acetylating) / methylmalonate-semialdehyde dehydrogenase: KOL96_01265, KOL96_03245.
- Succinate <=> Succinyl-CoA. ATP + Succinate + CoA <=> ADP + Orthophosphate + Succinyl-CoA (R00405, EC 6.2.1.5). Catalysed by succinyl-CoA synthetase alpha subunit: sucD (KOL96_10455); succinyl-CoA synthetase beta subunit: sucC (KOL96_10450).
- Glycerone phosphate => Methylglyoxal. Glycerone phosphate <=> Methylglyoxal + Orthophosphate (R01016, EC 4.2.3.3). Catalysed by methylglyoxal synthase: KOL96_18110.
- (S)-Lactate <=> Lactoyl-CoA. Lactoyl-CoA + Propanoate <=> (S)-Lactate + Propanoyl-CoA (R01449, EC 2.8.3.1). Catalysed by propionate CoA-transferase: KOL96_09805.

Compounds on the reference map, across all species
Acetyl-CoA; Succinate; Thiamin diphosphate; Malonyl-CoA; Succinyl-CoA; beta-Alanine; Propanoyl-CoA; 2-Oxobutanoate; Glycerone phosphate; Propanoate; (S)-Lactate; 3-Oxopropanoate; (S)-Lactaldehyde; Propanal; Acrylic acid; Methylglyoxal; Propane-1,2-diol; (S)-Methylmalonyl-CoA; Propynoate; Lactoyl-CoA; Propenoyl-CoA; 3-Hydroxypropanoate; (R)-Methylmalonyl-CoA; Methylmalonate; 2-Methylcitrate; beta-Alanyl-CoA; Propanoyl phosphate; (Z)-But-2-ene-1,2,3-tricarboxylate; (2S,3R)-3-Hydroxybutane-1,2,3-tricarboxylate; Hydroxyacetone; 3-Hydroxypropionyl-CoA; Propane-1-ol; Propionyladenylate; 2-Hydroxybutanoic acid; 3-Oxopropionyl-CoA; (S)-Methylmalonate semialdehyde; Enzyme N6-(lipoyl)lysine; Enzyme N6-(dihydrolipoyl)lysine; 2-(alpha-Hydroxypropyl)thiamine diphosphate; Enzyme N6-(S-propyldihydrolipoyl)lysine; 2-Methyl-trans-aconitate

Modules complete in this genome
- Methylcitrate cycle (M00982)

Related pathways
- Glycolysis / Gluconeogenesis; Citrate cycle (TCA cycle); Glycine, serine and threonine metabolism; Cysteine and methionine metabolism; Valine, leucine and isoleucine degradation; beta-Alanine metabolism; Pyruvate metabolism; C5-Branched dibasic acid metabolism; Pantothenate and CoA biosynthesis
